(E,E)-4,8,12-trimethyltrideca-1,3,7,11-tetraene biosynthesis

Organism: Manihot esculenta
Source: CassavaCyc table of unknown date (computationally predicted pathway/genome database)

Reactions in order:
1. geranylgeranyl diphosphate + H2O => (E,E)-geranyllinalool + diphosphate (EC 4.2.3.144; RXN-10441)
   no enzyme is linked to this step in the database
2. H+ + (E,E)-geranyllinalool + NADPH + dioxygen => 4,8,12-trimethyl-1,3,7,11-tridecatetraene + but-1-en-3-one + NADP+ + 2 H2O (EC 1.14.14.58; RXN-8620)
   enzyme: TMTT synthase, encoded by Manes.12G048700, Manes.13G050500

Genes (2): Manes.12G048700, Manes.13G050500

Identifier: PWY-6668
Synonyms: TMTT biosynthesis
Pathway class: Terpenoid Biosynthesis
Evidence in the reference record: experimental
References: PMID 16786318, 18398052, 10952311

Summary (from the reference record of this pathway):
General Background 4,8,12-trimethyl-1,3,7,11-tridecatetraene (TMTT) is a volatile homoterpene implicated in attracting pollinators or defending against heribivores in many plant species including Phaseolus lunatus (lima bean), Arabidopsis thaliana col, and Solanum lycopersicum (tomato) [PMID 18842097, 21088219, 10952311, 16786318, 11710601]. In some cases, this volatile compound can participate in tritrophic interactions. For example, in Arabidopsis thaliana col leaf damage by the specialist herbivore pest Pieris rapae can lead to TMTT production which then attracts the parasitoid wasp Cotesia rubecula to feed on P. rapae larvae and to reduce herbivore-induced damage [PMID 11710601]. About This Pathway The GGPP isoprenoid precursor to this pathway is first acted on by a terpene synthase to form (E,E)-geranyllinalool. TMTT is synthesized next through the activity of a cytochrome p450 monooxygenase, but, the exact mechanism of enzyme action is still being investigated. For instance, it is possible that CYP82G1, a p450 enzyme from Arabidopsis, may promote the direct transformation of (E,E)-geranyllinalool to TMTT with the concomittant release of but-1-en-3-one as depicted in this pathway diagram. However, this reaction is labeled a "hypothetical" because the formation of but-1-en-3-one has not been detected in yeast overexpressing CYP82G1. It is also possible that a two-step conversion may occur that includes the formation of intermediate C-18 compound (E,E)-farnesylacetone, but this intermediate has also not been observed in yeast studies using CYP82G1 nor did it act as a good substrate for that enzyme [PMID 21088219]. However, (E,E)-farnesylacetone has been detected to exist in numerous plant species such as Commiphora parvifolia and Salvia hierosolymitana [PMID 20335939, 19935471]. Several researchers have examined this (E,E)-geranyllinalool to TMTT chemical conversion in different plants (see refs in [PMID 21088219]), but further work will be required to clarify the exact manner in which the final step of this pathway is executed. Several lines of evidence suggest that multiple layers of regulation contribute to the control of CYP82G1 and the biosynthesis of TMTT. For example, GES and CYP82G1 both have increased transcript levels in response to treatment with a fungal peptide elicitor [PMID 21088219]. Also, interestingly, mutants that lack CYP82G1 fail to make TMTT but do not accumulate its precursor (E,E)-geranyllinalool suggesting that some sort of feedback inhibition may control the flux into this pathway [PMID 21088219]. In addition, TMTT production depends, in an unknown way, on the jasmonate-signalling associated F-box protein COI1 [PMID 21088219].
